(S)-3-hydroxy-3-methylglutaryl-CoA degradation in Aureobasidium namibiae CBS 147.97

Class: Metabolic intermediate metabolism. Proteins placed by automatic annotation (unreviewed entries).

Sub-pathway: acetoacetate from (S)-3-hydroxy-3-methylglutaryl-CoA
Step 1 of 1: hydroxymethylglutaryl-CoA lyase (EC 4.1.3.4). Genes: M436DRAFT_55459 (A0A074WA46), M436DRAFT_75088 (A0A074X806)
  (3S)-3-hydroxy-3-methylglutaryl-CoA = acetoacetate + acetyl-CoA [RHEA:24404]
